Urea degradation in Paenibacillus mucilaginosus 3016

Class: Nitrogen metabolism. Proteins placed by automatic annotation (unreviewed entries).

Sub-pathway: CO(2) and NH(3) from urea (urease route)
Step 1 of 1: urease (EC 3.5.1.5). Genes: ureA (PM3016_1089, H6NBZ3), ureB (PM3016_1090, H6NBZ4), ureC (PM3016_1091, H6NBZ5)
  urea + 2 H2O + H(+) = hydrogencarbonate + 2 NH4(+) [RHEA:20557]
